Protein homeostasis > ubiquitin-proteasome system > ubiquitin-fold protein conjugation > UFM conjugation
Aegilops tauschii, MapMan bin assignment (PLAZA 5.0)

Identifier: 19.2.2.6
Parent bin: Protein homeostasis > ubiquitin-proteasome system > ubiquitin-fold protein conjugation
Child terms with annotated genes: Protein homeostasis > ubiquitin-proteasome system > ubiquitin-fold protein conjugation > UFM conjugation > ubiquitin-fold protein (UFM) (2); Protein homeostasis > ubiquitin-proteasome system > ubiquitin-fold protein conjugation > UFM conjugation > UFM-activating E1 protein (1); Protein homeostasis > ubiquitin-proteasome system > ubiquitin-fold protein conjugation > UFM conjugation > UFM-conjugation E2 protein (1); Protein homeostasis > ubiquitin-proteasome system > ubiquitin-fold protein conjugation > UFM conjugation > UFM-ligase E3 protein (1)

Protein homeostasis > ubiquitin-proteasome system > ubiquitin-fold protein conjugation > UFM conjugation > ubiquitin-fold protein (UFM) (2):
AET3Gv21193800 AET3Gv21194300

Protein homeostasis > ubiquitin-proteasome system > ubiquitin-fold protein conjugation > UFM conjugation > UFM-activating E1 protein (1):
AET7Gv20270500

Protein homeostasis > ubiquitin-proteasome system > ubiquitin-fold protein conjugation > UFM conjugation > UFM-conjugation E2 protein (1):
AET4Gv20706200

Protein homeostasis > ubiquitin-proteasome system > ubiquitin-fold protein conjugation > UFM conjugation > UFM-ligase E3 protein (1):
- AET1Gv20111300
